Solute transport > carrier-mediated transport > DMT superfamily > NST-TPT group > nucleotide sugar transporter (URGT/UXT)
Physcomitrium patens, MapMan bin assignment (PLAZA 5.0)

Identifier: 24.2.1.1.3
Parent bin: Solute transport > carrier-mediated transport > DMT superfamily > NST-TPT group

Genes assigned to this bin (8):
- LOC112278507 (UDP-rhamnose/UDP-galactose transporter 1)
- LOC112282114 (UDP-rhamnose/UDP-galactose transporter 1)
- LOC112278506 (UDP-rhamnose/UDP-galactose transporter 3)
- LOC112293779 (UDP-rhamnose/UDP-galactose transporter 3)
- LOC112282581 (UDP-rhamnose/UDP-galactose transporter 3)
- LOC112293397 (UDP-rhamnose/UDP-galactose transporter 1)
- LOC112284622 (UDP-xylose transporter 2)
- LOC112288766 (UDP-xylose transporter 2)
